A KEGG organism pathway
Organism: Pseudodesulfovibrio thermohalotolerans (Prokaryotes > Bacteria > Thermodesulfobacteriota > Pseudodesulfovibrio)
The steps and any description are KEGG's general ones. This genome's genes are matched to them by orthology.
Only part of this genome's gene assignments is listed here.

[Reaction sequence 1 (genes listed for only part of it)]
1. 5-Phospho-alpha-D-ribose 1-diphosphate <=> 1-(5-Phospho-D-ribosyl)-ATP. 1-(5-Phospho-D-ribosyl)-ATP + Diphosphate <=> ATP + 5-Phospho-alpha-D-ribose 1-diphosphate (R01071, EC 2.4.2.17). Catalysed by ATP phosphoribosyltransferase: hisG (LF599_01245).
2. 1-(5-Phospho-D-ribosyl)-ATP => Phosphoribosyl-AMP. Reaction R04035.
3. Phosphoribosyl-AMP => 5-(5-Phospho-D-ribosylaminoformimino)-1-(5-phosphoribosyl)-imidazole-4-carboxamide. Phosphoribosyl-AMP + H2O <=> 5-(5-Phospho-D-ribosylaminoformimino)-1-(5-phosphoribosyl)-imidazole-4-carboxamide (R04037, EC 3.5.4.19). Catalysed by phosphoribosyl-AMP cyclohydrolase: hisI (LF599_01240).
4. 5-(5-Phospho-D-ribosylaminoformimino)-1-(5-phosphoribosyl)-imidazole-4-carboxamide <=> N-(5'-Phospho-D-1'-ribulosylformimino)-5-amino-1-(5''-phospho-D-ribosyl)-4-imidazolecarboxamide (R04640, EC 5.3.1.16). Catalysed by phosphoribosylformimino-5-aminoimidazole carboxamide ribotide isomerase: hisA (LF599_05370).
5. N-(5'-Phospho-D-1'-ribulosylformimino)-5-amino-1-(5''-phospho-D-ribosyl)-4-imidazolecarboxamide => D-erythro-1-(Imidazol-4-yl)glycerol 3-phosphate. N-(5'-Phospho-D-1'-ribulosylformimino)-5-amino-1-(5''-phospho-D-ribosyl)-4-imidazolecarboxamide + L-Glutamine <=> D-erythro-1-(Imidazol-4-yl)glycerol 3-phosphate + 1-(5'-Phosphoribosyl)-5-amino-4-imidazolecarboxamide + L-Glutamate (R04558, EC 4.3.2.10). Catalysed by imidazole glycerol-phosphate synthase subunit HisF: hisF (LF599_10405); imidazole glycerol-phosphate synthase subunit HisH: hisH (LF599_10400).
6. D-erythro-1-(Imidazol-4-yl)glycerol 3-phosphate => 3-(Imidazol-4-yl)-2-oxopropyl phosphate. D-erythro-1-(Imidazol-4-yl)glycerol 3-phosphate <=> 3-(Imidazol-4-yl)-2-oxopropyl phosphate + H2O (R03457, EC 4.2.1.19). Catalysed by imidazoleglycerol-phosphate dehydratase: hisB (LF599_05360).
7. 3-(Imidazol-4-yl)-2-oxopropyl phosphate <=> L-Histidinol phosphate. L-Histidinol phosphate + 2-Oxoglutarate <=> 3-(Imidazol-4-yl)-2-oxopropyl phosphate + L-Glutamate (R03243, EC 2.6.1.9). Catalysed by histidinol-phosphate aminotransferase: hisC (LF599_17985).
8. L-Histidinol phosphate => L-Histidinol. Reaction R03013.
9. L-Histidinol => L-Histidinal. L-Histidinol + NAD+ <=> L-Histidinal + NADH + H+ (R03012, EC 1.1.1.23). Catalysed by histidinol dehydrogenase: hisD (LF599_11730).
10. L-Histidinal => L-Histidine. L-Histidinal + H2O + NAD+ <=> L-Histidine + NADH + H+ (R01163, EC 1.1.1.23). Catalysed by histidinol dehydrogenase: hisD.

This pathway is Histidine metabolism - Pseudodesulfovibrio thermohalotolerans.
KEGG pathway pthe00340
Class: Metabolism > Amino acid metabolism
